Regulon: LOC103338885 targets
Species: Prunus mume
Database: PlantRegMap
Product: protein REVEILLE 7-like
Method: promoter motif matches that lie in conserved elements or pass the FunTFBS conservation filter

Targets with a functional binding site (FunTFBS) (12):
LOC103320949, LOC103321948, LOC103324491, LOC103325171, LOC103330793, LOC103333781, LOC103335454, LOC103335744, LOC103336287, LOC103337835, LOC103338560, LOC103340963

Targets with a motif in a conserved element (46):
LOC103318535, LOC103318629, LOC103319459, LOC103320342, LOC103320670, LOC103320837, LOC103320929, LOC103321089, LOC103321091, LOC103322937, LOC103323657, LOC103325746, LOC103327392, LOC103327533, LOC103328706, LOC103329156, LOC103329276, LOC103332110, LOC103332939, LOC103333170, LOC103333566, LOC103333576, LOC103333993, LOC103334008, LOC103334072,
LOC103334241, LOC103335184, LOC103335535, LOC103335831, LOC103336439, LOC103336499, LOC103338850, LOC103338993, LOC103339616, LOC103339888, LOC103340317, LOC103340383, LOC103341053, LOC103341336, LOC103342140, LOC103343915, LOC103344585, LOC103344676, LOC103344677, LOC107881006, ndhJ
